Polypeptide chain elongation in Pseudomyxococcus hansupus

Class: Protein biosynthesis. Proteins placed by automatic annotation (unreviewed entries).

Other members. Genes: efp (A176_001140, A0A0H4WRK6)
